Thiamine diphosphate biosynthesis in Tilletia indica

Class: Cofactor biosynthesis. Proteins placed by automatic annotation (unreviewed entries).

Sub-pathway: thiamine phosphate from 4-amino-2-methyl-5-diphosphomethylpyrimidine and 4-methyl-5-(2-phosphoethyl)-thiazole
Step 1 of 1: thiamine phosphate synthase (EC 2.5.1.3); hydroxyethylthiazole kinase (EC 2.7.1.50). Genes: A4X13_0g7211 (A0A177TYI4)
  2-[(2R,5Z)-2-carboxy-4-methylthiazol-5(2H)-ylidene]ethyl phosphate + 4-amino-2-methyl-5-(diphosphooxymethyl)pyrimidine + 2 H(+) = thiamine phosphate + CO2 + diphosphate [RHEA:47844]
  4-methyl-5-(2-phosphooxyethyl)-thiazole + 4-amino-2-methyl-5-(diphosphooxymethyl)pyrimidine + H(+) = thiamine phosphate + diphosphate [RHEA:22328]
  2-(2-carboxy-4-methylthiazol-5-yl)ethyl phosphate + 4-amino-2-methyl-5-(diphosphooxymethyl)pyrimidine + 2 H(+) = thiamine phosphate + CO2 + diphosphate [RHEA:47848]
  5-(2-hydroxyethyl)-4-methylthiazole + ATP = 4-methyl-5-(2-phosphooxyethyl)-thiazole + ADP + H(+) [RHEA:24212]
